Polypeptide chain elongation in Penicillium griseofulvum

Class: Protein biosynthesis. Proteins placed by automatic annotation (unreviewed entries).

Member. Genes: PGRI_061890 (A0A135LMN4)
  ATP + H2O = ADP + phosphate + H(+) [RHEA:13065]
Other members. Genes: MEF1 (PGRI_007940, A0A135LXP3)
